One subsystem of EMBL GEMs Succinimonas amylolytica DSM 2873, a genome-scale metabolic model of Succinimonas amylolytica DSM 2873: 21 reactions and 6 genes.
The model file names no subsystems; reactions are grouped by the subsystem or pathway that their identifiers have in BiGG, VMH, KEGG or MetaCyc, so a group may be only a fragment of its pathway.

reaction | equation | compartment | EC | gene rule | PMID
1,4-alpha-D-glucan transport via diffusion (extracellular to periplasm) irreversible | 1,4-alpha-D-glucan [extracellular space] => 1,4-alpha-D-glucan [periplasm] | several | 2.4.1.161 | WP_019001092.1 or WP_019001094.1 | -
Benzoate transport via diffusion (extracellular to periplasm) | Benzoate [extracellular space] <=> Benzoate [periplasm] | several | - | WP_019001108.1 | -
Chloramphenicol transport via TolC system | Chloramphenicol [periplasm] + H+ [periplasm] => H+ [cytosol] + Chloramphenicol [extracellular space] | several | - | WP_019000231.1 and WP_019000531.1 and WP_019000532.1 | -
Fatty acid (dodecanoate) transport via facilitated irreversible diffusion (extracellular to periplasm) | Dodecanoate (n-C12:0) [extracellular space] => Dodecanoate (n-C12:0) [periplasm] | several | - | - | -
Doxorubicin transport via TolC system | Doxorubicin [periplasm] + H+ [periplasm] => H+ [cytosol] + Doxorubicin [extracellular space] | several | - | WP_019000231.1 and WP_019000531.1 and WP_019000532.1 | -
Fe-enterobactin transport via ton system (extracellular) | Fe-enterobactin [extracellular space] + H+ [periplasm] => H+ [cytosol] + Fe-enterobactin [periplasm] | several | - | - | -
Fusidic acid transport via TolC system | Fusidic acid [periplasm] + H+ [periplasm] => H+ [cytosol] + Fusidic acid [extracellular space] | several | - | WP_019000231.1 and WP_019000531.1 and WP_019000532.1 | -
Guanine transport via diffusion (extracellular to periplasm) | Guanine [extracellular space] <=> Guanine [periplasm] | several | - | WP_019001108.1 | -
Maltohexaose transport via diffusion (extracellular to periplasm) irreversible | Maltohexaose [extracellular space] => Maltohexaose [periplasm] | several | - | WP_019001092.1 or WP_019001094.1 | -
MaltopentaoseMaltotriose transport via diffusion (extracellular to periplasm) irreversible | Maltopentaose [extracellular space] => Maltopentaose [periplasm] | several | - | WP_019001092.1 or WP_019001094.1 | -
MaltoseMaltotriose transport via diffusion (extracellular to periplasm) irreversible | Maltose [extracellular space] => Maltose [periplasm] | several | - | WP_019001092.1 or WP_019001094.1 | -
Maltotriose transport via diffusion (extracellular to periplasm) irreversible | Maltotriose [extracellular space] => Maltotriose [periplasm] | several | - | WP_019001092.1 or WP_019001094.1 | -
MaltotetraoseMaltotriose transport via diffusion (extracellular to periplasm) irreversible | Maltotetraose [extracellular space] => Maltotetraose [periplasm] | several | - | WP_019001092.1 or WP_019001094.1 | -
Minocycline transport via TolC system | H+ [periplasm] + Minocycline [periplasm] => H+ [cytosol] + Minocycline [extracellular space] | several | - | WP_019000231.1 and WP_019000531.1 and WP_019000532.1 | -
Salmochelin S4 Fe III transport via ton system extracellular | H+ [periplasm] + Salmochelin-S4-Fe-III [extracellular space] => H+ [cytosol] + Salmochelin-S4-Fe-III [periplasm] | several | - | - | -
Toluene  outer membrane porin transport | Toluene [extracellular space] <=> Toluene [periplasm] | several | - | WP_019001108.1 | -
Tetracycline transport via TolC system | H+ [periplasm] + Tetracycline [periplasm] => H+ [cytosol] + Tetracycline [extracellular space] | several | - | WP_019000231.1 and WP_019000531.1 and WP_019000532.1 | -
Novobiocin transport via diffusion (extracellular to periplasm) | Novobiocin [extracellular space] <=> Novobiocin [periplasm] | several | - | none (spontaneous) | -
Novobiocin transport via TolC system | H+ [periplasm] + Novobiocin [periplasm] => H+ [cytosol] + Novobiocin [extracellular space] | several | - | WP_019000231.1 and WP_019000531.1 and WP_019000532.1 | -
Rifampin transport via diffusion (extracellular to periplasm) | Rifampin [extracellular space] <=> Rifampin [periplasm] | several | - | none (spontaneous) | -
Rifampin transport via TolC system | H+ [periplasm] + Rifampin [periplasm] => H+ [cytosol] + Rifampin [extracellular space] | several | - | WP_019000231.1 and WP_019000531.1 and WP_019000532.1 | -

Genes: WP_019001092.1, WP_019001094.1, WP_019001108.1, WP_019000231.1, WP_019000531.1, WP_019000532.1

Subsystem: Transport, Outer Membrane